Protein translocation > chloroplast > inner envelope TIC translocation system
Medicago truncatula, MapMan bin assignment (PLAZA 5.0)

Identifier: 23.1.3
Parent bin: Protein translocation > chloroplast
Child terms with annotated genes: Protein translocation > chloroplast > inner envelope TIC translocation system > TIC-20 complex (6); Protein translocation > chloroplast > inner envelope TIC translocation system > translocation channel (Tic110) (2); Protein translocation > chloroplast > inner envelope TIC translocation system > co-chaperone (Tic40) (1); Protein translocation > chloroplast > inner envelope TIC translocation system > AAA-ATPase motor complex (13); Protein translocation > chloroplast > inner envelope TIC translocation system > redox regulon complex (8); Protein translocation > chloroplast > inner envelope TIC translocation system > regulatory factor (Tic22) (2); Protein translocation > chloroplast > inner envelope TIC translocation system > TOC-TIC interconnecting protein (Tic236) (2)

Protein translocation > chloroplast > inner envelope TIC translocation system > TIC-20 complex (6):
Medtr2g084835 Medtr2g090035 Medtr2g090045 Medtr4g011960 Medtr4g014600 Medtr5g024800

Protein translocation > chloroplast > inner envelope TIC translocation system > translocation channel (Tic110) (2):
Medtr3g466170 Medtr5g074690

Protein translocation > chloroplast > inner envelope TIC translocation system > co-chaperone (Tic40) (1):
Medtr3g063200

Protein translocation > chloroplast > inner envelope TIC translocation system > AAA-ATPase motor complex (13):
- Medtr3g035670
- Medtr6g016600
- Medtr8g056860
- Medtr8g024820
- Medtr0689s0010
- Medtr4g051435
- Medtr3g096000
- Medtr2g019700
- Medtr4g047930
- Medtr0055s0010
- Medtr5g010700
- Medtr2g101290
- Medtr0052s0190

Protein translocation > chloroplast > inner envelope TIC translocation system > redox regulon complex (8):
- Medtr1g100305
- Medtr1g100315
- Medtr1g100335
- Medtr1g100395
- Medtr3g105820
- Medtr4g068970
- Medtr6g053550
- Medtr8g098415

Protein translocation > chloroplast > inner envelope TIC translocation system > regulatory factor (Tic22) (2):
- Medtr3g101630
- Medtr8g081030

Protein translocation > chloroplast > inner envelope TIC translocation system > TOC-TIC interconnecting protein (Tic236) (2):
- Medtr1g010300
- Medtr3g108080
